Thiamine metabolism in Actinobacillus pleuropneumoniae serovar 9 str CVJ13261
Subsystem of AGORA2 Actinobacillus pleuropneumoniae serovar 9 str CVJ13261, a genome-scale metabolic model of Actinobacillus pleuropneumoniae serovar 9 str CVJ13261, version 2.01. It holds 9 reactions and 13 genes.

1. phosphomethylpyrimidine kinase, EC 2.7.4.7
   4-Amino-2-methyl-5-phosphomethylpyrimidine + ATP => 2-Methyl-4-amino-5-hydroxymethylpyrimidine diphosphate + ADP  (cytosol)
   Genes: 754258.3.596_18.peg

2. thiamine-phosphate diphosphorylase, EC 2.5.1.3
   2-Methyl-4-amino-5-hydroxymethylpyrimidine diphosphate + 4-Methyl-5-(2-phosphoethyl)-thiazole + H+ => Diphosphate + Thiamin monophosphate  (cytosol)
   Genes: APPSER9_RS02875

3. thiamine-phosphate kinase, EC 2.7.4.16
   ATP + Thiamin monophosphate => ADP + Thiamine diphosphate  (cytosol)
   Genes: APPSER9_RS01085 or thiL

4. Thiamine-phosphate diphosphorylase
   2-Methyl-4-amino-5-hydroxymethylpyrimidine diphosphate + 4-Methyl-5-[2-(phosphonooxy)ethyl]-1,3-thiazole-2-carboxylate + 2 H+ <=> CO2 + Diphosphate + Thiamin monophosphate  (cytosol)
   Genes: 754258.3.597_5.peg

5. tRNA uracil 4-sulfurtransferase
   Adenylyl-[ThiS protein] + S-sulfanylcysteine-[IscS protein] + NADPH <=> AMP + HS-[IscS protein] + NADP+ + Thiocarboxy-[ThiS protein]  (cytosol)
   Genes: 754258.3.1200_20.peg

6. Thiazole synthase
   1-deoxy-D-xylulose 5-phosphate + Iminoglycine + Thiocarboxy-[ThiS protein] <=> 2-[(2R,5Z)-2-Carboxy-4-methylthiazol-5(2H)-ylidene]ethyl phosphate + 2 H2O + H+ + [ThiS protein]  (cytosol)
   Genes: 754258.3.591.peg

7. thiazole phosphate synthesis
   ATP + L-cysteine + 1-deoxy-D-xylulose 5-phosphate + L-tyrosine => 4-Hydroxy-benzyl alcohol + 4-Methyl-5-(2-phosphoethyl)-thiazole + L-alanine + AMP + CO2 + H2O + H+ + Diphosphate  (cytosol)
   Genes: APPSER9_RS02845 and unknown gene and APPSER9_RS02850 and unknown genes and DRF63_RS06145

8. thiamine kinase, EC 2.7.1.89
   ATP + Thiamin => ADP + H+ + Thiamin monophosphate  (cytosol)
   Genes: APPSER9_RS00695

9. thiaminase, EC 3.5.99.2
   H2O + Thiamin => 4-Amino-5-hydroxymethyl-2-methylpyrimidine + 4-Methyl-5-(2-hydroxyethyl)-thiazole + H+  (cytosol)
   Genes: WP_005610807.1 or APPSER9_RS09320